Organism: Caldichromatium japonicum. Proteins placed by automatic annotation (unreviewed entries).

Other members. Genes: GWK36_02395 (A0A6G7VAE7), phaE (GWK36_02400, A0A6G7VAV7)

Pathway: poly-(R)-3-hydroxybutanoate biosynthesis (biopolymer metabolism) in Caldichromatium japonicum.
